Clusters of the STRING functional association network
Organism: Dinothrombium tinctorium

Formation of RNA Pol II elongation complex, and Condensation of Prophase Chromosomes: B4U79_01793 (FACT complex subunit spt16-like protein); B4U79_07730 (FACT complex subunit SSRP1); B4U79_02150 (Transcription elongation factor SPT5-like protein); B4U79_05344 (RNA polymerase II-associated factor 1-like isoform 1); B4U79_07178 (Histone H2B); B4U79_05237 (DNA-directed RNA polymerase II subunit RPB7-like protein); B4U79_05345 (Transcription elongation factor S-II-like protein); B4U79_07726 (DNA-directed RNA polymerase II subunit RPB4-like protein); B4U79_07669 (RNA polymerase-associated protein LEO1-like protein); B4U79_13394 (Transcription elongation factor SPT5-like protein); B4U79_07627 (DNA-directed RNA polymerase subunit); B4U79_15610 (Transcription elongation factor SPT4); B4U79_01595 (Parafibromin-like protein); B4U79_13312 (RNA polymerases I: II and III shared polypeptide-like protein); B4U79_06414 (Histone H4); B4U79_13066 (Transcription elongation factor 1 homolog); B4U79_08976 (DNA-directed RNA polymerase II subunit RPB3-like protein); B4U79_03882 (RNA polymerase-associated protein RTF1-like protein); B4U79_00614 (DNA-directed RNA polymerase subunit); B4U79_04237 (DNA-directed RNA polymerase II subunit RPB11-like protein); B4U79_00762 (DNA-directed RNA polymerase subunit beta); B4U79_09720 (Histone H2A); B4U79_14371 (RNA polymerase-associated protein CTR9-like protein); B4U79_06408 (Histone H1-like protein)
RNA polymerase II, core complex, and Cdc73/Paf1 complex: B4U79_01793 (FACT complex subunit spt16-like protein); B4U79_07730 (FACT complex subunit SSRP1); B4U79_02150 (Transcription elongation factor SPT5-like protein); B4U79_05344 (RNA polymerase II-associated factor 1-like isoform 1); B4U79_05237 (DNA-directed RNA polymerase II subunit RPB7-like protein); B4U79_05345 (Transcription elongation factor S-II-like protein); B4U79_07726 (DNA-directed RNA polymerase II subunit RPB4-like protein); B4U79_07669 (RNA polymerase-associated protein LEO1-like protein); B4U79_13394 (Transcription elongation factor SPT5-like protein); B4U79_07627 (DNA-directed RNA polymerase subunit); B4U79_15610 (Transcription elongation factor SPT4); B4U79_01595 (Parafibromin-like protein); B4U79_13312 (RNA polymerases I: II and III shared polypeptide-like protein); B4U79_08976 (DNA-directed RNA polymerase II subunit RPB3-like protein); B4U79_03882 (RNA polymerase-associated protein RTF1-like protein); B4U79_00614 (DNA-directed RNA polymerase subunit); B4U79_04237 (DNA-directed RNA polymerase II subunit RPB11-like protein); B4U79_00762 (DNA-directed RNA polymerase subunit beta); B4U79_14371 (RNA polymerase-associated protein CTR9-like protein)
RNA polymerase II, core complex, and DSIF complex: B4U79_02150 (Transcription elongation factor SPT5-like protein); B4U79_05237 (DNA-directed RNA polymerase II subunit RPB7-like protein); B4U79_05345 (Transcription elongation factor S-II-like protein); B4U79_07726 (DNA-directed RNA polymerase II subunit RPB4-like protein); B4U79_13394 (Transcription elongation factor SPT5-like protein); B4U79_07627 (DNA-directed RNA polymerase subunit); B4U79_15610 (Transcription elongation factor SPT4); B4U79_13312 (RNA polymerases I: II and III shared polypeptide-like protein); B4U79_08976 (DNA-directed RNA polymerase II subunit RPB3-like protein); B4U79_00614 (DNA-directed RNA polymerase subunit); B4U79_04237 (DNA-directed RNA polymerase II subunit RPB11-like protein); B4U79_00762 (DNA-directed RNA polymerase subunit beta)
Activation of the AP-1 family of transcription factors, and AP-1 transcription factor: B4U79_03089 (Extracellular signal-regulated kinase 1/2-like protein); B4U79_08294 (Transcription factor kayak: isoforms D/sro-like protein); B4U79_12849 (Cyclic AMP-dependent transcription factor ATF-2-like isoform X2); B4U79_12355 (Early growth response 1-like protein); B4U79_08452 (Protein fosB-like protein); B4U79_07390 (C-Jun NH2-terminal kinase-like protein)
RNA polymerase II, core complex: B4U79_05237 (DNA-directed RNA polymerase II subunit RPB7-like protein); B4U79_07726 (DNA-directed RNA polymerase II subunit RPB4-like protein); B4U79_07627 (DNA-directed RNA polymerase subunit); B4U79_13312 (RNA polymerases I: II and III shared polypeptide-like protein); B4U79_08976 (DNA-directed RNA polymerase II subunit RPB3-like protein); B4U79_00614 (DNA-directed RNA polymerase subunit); B4U79_04237 (DNA-directed RNA polymerase II subunit RPB11-like protein)
Cdc73/Paf1 complex: B4U79_05344 (RNA polymerase II-associated factor 1-like isoform 1); B4U79_07669 (RNA polymerase-associated protein LEO1-like protein); B4U79_01595 (Parafibromin-like protein); B4U79_03882 (RNA polymerase-associated protein RTF1-like protein); B4U79_14371 (RNA polymerase-associated protein CTR9-like protein)
Mixed, incl. Regulation of nuclear pre-mRNA domain-containing protein 1A/B, and Dephosphorylation of RNA polymerase II C-terminal domain: B4U79_18730 (Chitin-binding type-2 domain-containing protein); B4U79_12219 (Regulation of nuclear pre-mRNA domain-containing protein 2-like protei); B4U79_02200 (Putative RNA polymerase II subunit B1 CTD phosphatase RPAP2-like prote); B4U79_16591 (DNA-directed RNA polymerase subunit B); B4U79_01147 (DUF2236 domain-containing protein)
RNA polymerase III complex, and DNA-directed RNA pol I, largest subunit, N-terminal domain: B4U79_17138 (DNA-directed RNA polymerase subunit B-like protein); B4U79_14859 (RNA polymerase I/III 16Kd polypeptide-like protein); B4U79_14160 (DNA-directed RNA polymerase subunit); B4U79_03764 (DNA-directed RNA polymerase subunit); B4U79_14524 (SANT domain-containing protein); B4U79_09434 (25-kDa subunit RNA polymerase-like protein); B4U79_05731 (DNA-directed RNA polymerase III subunit RPC5-like protein); B4U79_04361 (RNA polymerase III subunit C3); B4U79_03473 (DNA-directed RNA polymerase III subunit); B4U79_01218 (DNA-directed RNA polymerase subunit); B4U79_17148 (RNA_pol_Rpb2_6 domain-containing protein); B4U79_15562 (DNA-directed RNA polymerase III subunit RPC9-like isoform X2); B4U79_13255 (DNA-directed RNA polymerases I: II: and III subunit RPABC3-like protei); B4U79_03995 (DNA-directed RNA polymerase III subunit RPC6); B4U79_13709 (DNA-directed RNA polymerases I and III subunit RPAC1-like protein); B4U79_03992 (Rpb10-like protein); B4U79_03538 (DNA-directed RNA polymerase subunit beta); B4U79_14026 (DNA-directed RNA polymerase subunit beta); B4U79_01064 (DNA-directed RNA polymerase subunit); B4U79_17140 (RNA_pol_Rpb2_6 domain-containing protein); B4U79_16972 (RNA_pol_Rpb2_6 domain-containing protein); B4U79_04149 (DNA-directed RNA polymerases I: II: and III subunit RPABC2-like protei); B4U79_01316 (DNA-directed RNA polymerase III subunit RPC8-like protein); B4U79_12585 (DNA-directed RNA polymerase subunit)
RNA polymerase III complex, and RNA polymerase I complex: B4U79_14859 (RNA polymerase I/III 16Kd polypeptide-like protein); B4U79_14160 (DNA-directed RNA polymerase subunit); B4U79_03764 (DNA-directed RNA polymerase subunit); B4U79_14524 (SANT domain-containing protein); B4U79_09434 (25-kDa subunit RNA polymerase-like protein); B4U79_05731 (DNA-directed RNA polymerase III subunit RPC5-like protein); B4U79_04361 (RNA polymerase III subunit C3); B4U79_03473 (DNA-directed RNA polymerase III subunit); B4U79_01218 (DNA-directed RNA polymerase subunit); B4U79_15562 (DNA-directed RNA polymerase III subunit RPC9-like isoform X2); B4U79_13255 (DNA-directed RNA polymerases I: II: and III subunit RPABC3-like protei); B4U79_03995 (DNA-directed RNA polymerase III subunit RPC6); B4U79_13709 (DNA-directed RNA polymerases I and III subunit RPAC1-like protein); B4U79_03992 (Rpb10-like protein); B4U79_03538 (DNA-directed RNA polymerase subunit beta); B4U79_14026 (DNA-directed RNA polymerase subunit beta); B4U79_04149 (DNA-directed RNA polymerases I: II: and III subunit RPABC2-like protei); B4U79_01316 (DNA-directed RNA polymerase III subunit RPC8-like protein); B4U79_12585 (DNA-directed RNA polymerase subunit)
RNA polymerase III complex: B4U79_14160 (DNA-directed RNA polymerase subunit); B4U79_09434 (25-kDa subunit RNA polymerase-like protein); B4U79_05731 (DNA-directed RNA polymerase III subunit RPC5-like protein); B4U79_04361 (RNA polymerase III subunit C3); B4U79_03473 (DNA-directed RNA polymerase III subunit); B4U79_01218 (DNA-directed RNA polymerase subunit); B4U79_15562 (DNA-directed RNA polymerase III subunit RPC9-like isoform X2); B4U79_13255 (DNA-directed RNA polymerases I: II: and III subunit RPABC3-like protei); B4U79_03995 (DNA-directed RNA polymerase III subunit RPC6); B4U79_14026 (DNA-directed RNA polymerase subunit beta); B4U79_01316 (DNA-directed RNA polymerase III subunit RPC8-like protein)
RNA polymerase III complex: B4U79_09434 (25-kDa subunit RNA polymerase-like protein); B4U79_01218 (DNA-directed RNA polymerase subunit); B4U79_15562 (DNA-directed RNA polymerase III subunit RPC9-like isoform X2); B4U79_13255 (DNA-directed RNA polymerases I: II: and III subunit RPABC3-like protei); B4U79_03995 (DNA-directed RNA polymerase III subunit RPC6); B4U79_01316 (DNA-directed RNA polymerase III subunit RPC8-like protein)
RNA polymerase I complex: B4U79_14859 (RNA polymerase I/III 16Kd polypeptide-like protein); B4U79_03764 (DNA-directed RNA polymerase subunit); B4U79_13709 (DNA-directed RNA polymerases I and III subunit RPAC1-like protein); B4U79_03992 (Rpb10-like protein); B4U79_04149 (DNA-directed RNA polymerases I: II: and III subunit RPABC2-like protei)
RNA Polymerase II Promoter Escape, and Helicase superfamily 1/2, DinG/Rad3-like: B4U79_04560 (Loricrin-like protein); B4U79_09704 (DNA repair helicase-like protein); B4U79_06775 (Transcription initiation factor tfii-D-like protein); B4U79_09078 (Transcription initiation factor IIE subunit beta); B4U79_09752 (Transcription initiation factor IIB-like isoform X1); B4U79_19061 (Uncharacterized protein); B4U79_18684 (Helicase ATP-binding domain-containing protein); B4U79_08187 (Helicase ATP-binding domain-containing protein); B4U79_01948 (Putative ATP-dependent RNA helicase DDX11-like protein); B4U79_06330 (General transcription factor IIH subunit 3-like protein); B4U79_15936 (PHD-type domain-containing protein); B4U79_01638 (RNA polymerase II subunit A C-terminal domain phosphatase); B4U79_00927 (Transcription initiation factor TFIID subunit 10); B4U79_15872 (Transcription initiation factor TFIID subunit 5-like protein); B4U79_11133 (Helicase ATP-binding domain-containing protein); B4U79_13178 (DNA repair helicase-like protein); B4U79_08817 (HMG box domain-containing protein); B4U79_01219 (Protein kinase domain-containing protein); B4U79_03070 (DNA-directed RNA polymerase subunit beta); B4U79_13311 (General transcription factor IIH subunit 4); B4U79_09342 (DNA repair helicase-like protein); B4U79_10162 (General transcription factor IIF subunit 2); B4U79_17393 (TAF6-like RNA polymerase II p300/CBP-associated factor-associated fact); B4U79_10353 (TFIIH basal transcription factor complex helicase XPD subunit-like pro); B4U79_00941 (TATA box-binding-like protein 1); B4U79_18882 (TATA-box-binding protein-like protein); B4U79_10579 (Transcription initiation factor IIA subunit 2); B4U79_12552 (Bromodomain and WD repeat-containing protein 3-like protein); B4U79_11123 (General transcription factor IIE subunit 1-like protein); B4U79_09232 (Helicase ATP-binding domain-containing protein); B4U79_03996 (TATA-box binding protein (TBP): component of TFII-D and TFIIIB-like pr); B4U79_07713 (TATA-box-binding protein-like protein); B4U79_07370 (Transcription initiation factor IIA subunit 1-like isoform X2); B4U79_03682 (Cyclin-H-like protein); B4U79_11606 (DNA repair helicase-like protein); B4U79_08768 (Regulator of telomere elongation helicase 1-like protein); B4U79_07686 (Proline rich salivary secreted protein-like protein); B4U79_09188 (General transcription factor IIH subunit 3-like protein); B4U79_03630 (Transcription initiation factor IIF: small subunit-like protein); B4U79_07030 (Uncharacterized protein); B4U79_07027 (Transcription initiation factor TFIID subunit 11-like protein); B4U79_03072 (General transcription factor IIH subunit 1-like protein); B4U79_04874 (Regulator of telomere elongation helicase 1-like protein); B4U79_15935 (Transcription initiation factor TFIID subunit 3-like isoform X1); B4U79_15937 (BTP domain-containing protein); B4U79_14833 (DUF2236 domain-containing protein); B4U79_05840 (General transcription factor IIH subunit); B4U79_11968 (Transcription initiation factor IIF subunit alpha); B4U79_07449 (Transcription initiation factor TFIID subunit 2-like protein); B4U79_14361 (TAF5-like RNA polymerase II p300/CBP-associated factor-associated fact); B4U79_18981 (High mobility group protein DSP1-like isoform X1); B4U79_01474 (Transcription initiation factor TFIID subunit 2-like protein); B4U79_08305 (High mobility group protein B1-like protein); B4U79_06208 (DNA excision repair protein haywire-like protein); B4U79_01357 (Transcription initiation factor TFIID subunit 7-like isoform X2); B4U79_08385 (Transcription initiation factor TFIID subunit 4-like protein); B4U79_12460 (Transcription initiation factor TFIID subunit 13-like protein)
RNA Polymerase II Promoter Escape, and Helicase superfamily 1/2, DinG/Rad3-like: B4U79_04560 (Loricrin-like protein); B4U79_06775 (Transcription initiation factor tfii-D-like protein); B4U79_09078 (Transcription initiation factor IIE subunit beta); B4U79_09752 (Transcription initiation factor IIB-like isoform X1); B4U79_19061 (Uncharacterized protein); B4U79_18684 (Helicase ATP-binding domain-containing protein); B4U79_08187 (Helicase ATP-binding domain-containing protein); B4U79_01948 (Putative ATP-dependent RNA helicase DDX11-like protein); B4U79_06330 (General transcription factor IIH subunit 3-like protein); B4U79_15936 (PHD-type domain-containing protein); B4U79_01638 (RNA polymerase II subunit A C-terminal domain phosphatase); B4U79_00927 (Transcription initiation factor TFIID subunit 10); B4U79_15872 (Transcription initiation factor TFIID subunit 5-like protein); B4U79_11133 (Helicase ATP-binding domain-containing protein); B4U79_13178 (DNA repair helicase-like protein); B4U79_01219 (Protein kinase domain-containing protein); B4U79_03070 (DNA-directed RNA polymerase subunit beta); B4U79_13311 (General transcription factor IIH subunit 4); B4U79_09342 (DNA repair helicase-like protein); B4U79_10162 (General transcription factor IIF subunit 2); B4U79_17393 (TAF6-like RNA polymerase II p300/CBP-associated factor-associated fact); B4U79_10353 (TFIIH basal transcription factor complex helicase XPD subunit-like pro); B4U79_00941 (TATA box-binding-like protein 1); B4U79_18882 (TATA-box-binding protein-like protein); B4U79_10579 (Transcription initiation factor IIA subunit 2); B4U79_11123 (General transcription factor IIE subunit 1-like protein); B4U79_09232 (Helicase ATP-binding domain-containing protein); B4U79_03996 (TATA-box binding protein (TBP): component of TFII-D and TFIIIB-like pr); B4U79_07713 (TATA-box-binding protein-like protein); B4U79_07370 (Transcription initiation factor IIA subunit 1-like isoform X2); B4U79_03682 (Cyclin-H-like protein); B4U79_11606 (DNA repair helicase-like protein); B4U79_08768 (Regulator of telomere elongation helicase 1-like protein); B4U79_07686 (Proline rich salivary secreted protein-like protein); B4U79_09188 (General transcription factor IIH subunit 3-like protein); B4U79_03630 (Transcription initiation factor IIF: small subunit-like protein); B4U79_07030 (Uncharacterized protein); B4U79_07027 (Transcription initiation factor TFIID subunit 11-like protein); B4U79_03072 (General transcription factor IIH subunit 1-like protein); B4U79_04874 (Regulator of telomere elongation helicase 1-like protein); B4U79_15935 (Transcription initiation factor TFIID subunit 3-like isoform X1); B4U79_15937 (BTP domain-containing protein); B4U79_14833 (DUF2236 domain-containing protein); B4U79_05840 (General transcription factor IIH subunit); B4U79_11968 (Transcription initiation factor IIF subunit alpha); B4U79_07449 (Transcription initiation factor TFIID subunit 2-like protein); B4U79_14361 (TAF5-like RNA polymerase II p300/CBP-associated factor-associated fact); B4U79_01474 (Transcription initiation factor TFIID subunit 2-like protein); B4U79_06208 (DNA excision repair protein haywire-like protein); B4U79_01357 (Transcription initiation factor TFIID subunit 7-like isoform X2); B4U79_08385 (Transcription initiation factor TFIID subunit 4-like protein); B4U79_12460 (Transcription initiation factor TFIID subunit 13-like protein)
RNA Polymerase II Promoter Escape: B4U79_04560 (Loricrin-like protein); B4U79_06775 (Transcription initiation factor tfii-D-like protein); B4U79_09078 (Transcription initiation factor IIE subunit beta); B4U79_09752 (Transcription initiation factor IIB-like isoform X1); B4U79_19061 (Uncharacterized protein); B4U79_01948 (Putative ATP-dependent RNA helicase DDX11-like protein); B4U79_06330 (General transcription factor IIH subunit 3-like protein); B4U79_15936 (PHD-type domain-containing protein); B4U79_01638 (RNA polymerase II subunit A C-terminal domain phosphatase); B4U79_00927 (Transcription initiation factor TFIID subunit 10); B4U79_15872 (Transcription initiation factor TFIID subunit 5-like protein); B4U79_11133 (Helicase ATP-binding domain-containing protein); B4U79_01219 (Protein kinase domain-containing protein); B4U79_03070 (DNA-directed RNA polymerase subunit beta); B4U79_13311 (General transcription factor IIH subunit 4); B4U79_09342 (DNA repair helicase-like protein); B4U79_10162 (General transcription factor IIF subunit 2); B4U79_17393 (TAF6-like RNA polymerase II p300/CBP-associated factor-associated fact); B4U79_10353 (TFIIH basal transcription factor complex helicase XPD subunit-like pro); B4U79_00941 (TATA box-binding-like protein 1); B4U79_18882 (TATA-box-binding protein-like protein); B4U79_10579 (Transcription initiation factor IIA subunit 2); B4U79_11123 (General transcription factor IIE subunit 1-like protein); B4U79_03996 (TATA-box binding protein (TBP): component of TFII-D and TFIIIB-like pr); B4U79_07713 (TATA-box-binding protein-like protein); B4U79_07370 (Transcription initiation factor IIA subunit 1-like isoform X2); B4U79_03682 (Cyclin-H-like protein); B4U79_11606 (DNA repair helicase-like protein); B4U79_07686 (Proline rich salivary secreted protein-like protein); B4U79_09188 (General transcription factor IIH subunit 3-like protein); B4U79_03630 (Transcription initiation factor IIF: small subunit-like protein); B4U79_07030 (Uncharacterized protein); B4U79_07027 (Transcription initiation factor TFIID subunit 11-like protein); B4U79_03072 (General transcription factor IIH subunit 1-like protein); B4U79_04874 (Regulator of telomere elongation helicase 1-like protein); B4U79_15935 (Transcription initiation factor TFIID subunit 3-like isoform X1); B4U79_15937 (BTP domain-containing protein); B4U79_14833 (DUF2236 domain-containing protein); B4U79_05840 (General transcription factor IIH subunit); B4U79_11968 (Transcription initiation factor IIF subunit alpha); B4U79_07449 (Transcription initiation factor TFIID subunit 2-like protein); B4U79_14361 (TAF5-like RNA polymerase II p300/CBP-associated factor-associated fact); B4U79_01474 (Transcription initiation factor TFIID subunit 2-like protein); B4U79_06208 (DNA excision repair protein haywire-like protein); B4U79_01357 (Transcription initiation factor TFIID subunit 7-like isoform X2); B4U79_08385 (Transcription initiation factor TFIID subunit 4-like protein); B4U79_12460 (Transcription initiation factor TFIID subunit 13-like protein)
RNA Polymerase II Promoter Escape: B4U79_04560 (Loricrin-like protein); B4U79_06775 (Transcription initiation factor tfii-D-like protein); B4U79_09078 (Transcription initiation factor IIE subunit beta); B4U79_09752 (Transcription initiation factor IIB-like isoform X1); B4U79_19061 (Uncharacterized protein); B4U79_06330 (General transcription factor IIH subunit 3-like protein); B4U79_15936 (PHD-type domain-containing protein); B4U79_01638 (RNA polymerase II subunit A C-terminal domain phosphatase); B4U79_00927 (Transcription initiation factor TFIID subunit 10); B4U79_15872 (Transcription initiation factor TFIID subunit 5-like protein); B4U79_01219 (Protein kinase domain-containing protein); B4U79_03070 (DNA-directed RNA polymerase subunit beta); B4U79_13311 (General transcription factor IIH subunit 4); B4U79_10162 (General transcription factor IIF subunit 2); B4U79_17393 (TAF6-like RNA polymerase II p300/CBP-associated factor-associated fact); B4U79_10353 (TFIIH basal transcription factor complex helicase XPD subunit-like pro); B4U79_00941 (TATA box-binding-like protein 1); B4U79_18882 (TATA-box-binding protein-like protein); B4U79_10579 (Transcription initiation factor IIA subunit 2); B4U79_11123 (General transcription factor IIE subunit 1-like protein); B4U79_03996 (TATA-box binding protein (TBP): component of TFII-D and TFIIIB-like pr); B4U79_07713 (TATA-box-binding protein-like protein); B4U79_07370 (Transcription initiation factor IIA subunit 1-like isoform X2); B4U79_03682 (Cyclin-H-like protein); B4U79_07686 (Proline rich salivary secreted protein-like protein); B4U79_09188 (General transcription factor IIH subunit 3-like protein); B4U79_03630 (Transcription initiation factor IIF: small subunit-like protein); B4U79_07030 (Uncharacterized protein); B4U79_07027 (Transcription initiation factor TFIID subunit 11-like protein); B4U79_03072 (General transcription factor IIH subunit 1-like protein); B4U79_15935 (Transcription initiation factor TFIID subunit 3-like isoform X1); B4U79_15937 (BTP domain-containing protein); B4U79_14833 (DUF2236 domain-containing protein); B4U79_05840 (General transcription factor IIH subunit); B4U79_11968 (Transcription initiation factor IIF subunit alpha); B4U79_07449 (Transcription initiation factor TFIID subunit 2-like protein); B4U79_14361 (TAF5-like RNA polymerase II p300/CBP-associated factor-associated fact); B4U79_01474 (Transcription initiation factor TFIID subunit 2-like protein); B4U79_06208 (DNA excision repair protein haywire-like protein); B4U79_01357 (Transcription initiation factor TFIID subunit 7-like isoform X2); B4U79_08385 (Transcription initiation factor TFIID subunit 4-like protein); B4U79_12460 (Transcription initiation factor TFIID subunit 13-like protein)
Activated TAK1 mediates p38 MAPK activation: B4U79_01156 (Mitogen-activated protein kinase kinase kinase 7-like protein); B4U79_09573 (Mitogen-activated protein kinase); B4U79_02190 (Dual specificity mitogen-activated protein kinase kinase 6-like protei); B4U79_07959 (Mitogen-activated protein kinase); B4U79_13305 (MAP kinase-activated protein kinase-like protein)
Basal transcription factors: B4U79_06775 (Transcription initiation factor tfii-D-like protein); B4U79_09078 (Transcription initiation factor IIE subunit beta); B4U79_09752 (Transcription initiation factor IIB-like isoform X1); B4U79_19061 (Uncharacterized protein); B4U79_06330 (General transcription factor IIH subunit 3-like protein); B4U79_15936 (PHD-type domain-containing protein); B4U79_00927 (Transcription initiation factor TFIID subunit 10); B4U79_15872 (Transcription initiation factor TFIID subunit 5-like protein); B4U79_01219 (Protein kinase domain-containing protein); B4U79_03070 (DNA-directed RNA polymerase subunit beta); B4U79_13311 (General transcription factor IIH subunit 4); B4U79_10162 (General transcription factor IIF subunit 2); B4U79_17393 (TAF6-like RNA polymerase II p300/CBP-associated factor-associated fact); B4U79_10353 (TFIIH basal transcription factor complex helicase XPD subunit-like pro); B4U79_00941 (TATA box-binding-like protein 1); B4U79_18882 (TATA-box-binding protein-like protein); B4U79_10579 (Transcription initiation factor IIA subunit 2); B4U79_11123 (General transcription factor IIE subunit 1-like protein); B4U79_03996 (TATA-box binding protein (TBP): component of TFII-D and TFIIIB-like pr); B4U79_07713 (TATA-box-binding protein-like protein); B4U79_07370 (Transcription initiation factor IIA subunit 1-like isoform X2); B4U79_03682 (Cyclin-H-like protein); B4U79_07686 (Proline rich salivary secreted protein-like protein); B4U79_09188 (General transcription factor IIH subunit 3-like protein); B4U79_03630 (Transcription initiation factor IIF: small subunit-like protein); B4U79_07027 (Transcription initiation factor TFIID subunit 11-like protein); B4U79_03072 (General transcription factor IIH subunit 1-like protein); B4U79_15935 (Transcription initiation factor TFIID subunit 3-like isoform X1); B4U79_15937 (BTP domain-containing protein); B4U79_05840 (General transcription factor IIH subunit); B4U79_07449 (Transcription initiation factor TFIID subunit 2-like protein); B4U79_14361 (TAF5-like RNA polymerase II p300/CBP-associated factor-associated fact); B4U79_01474 (Transcription initiation factor TFIID subunit 2-like protein); B4U79_06208 (DNA excision repair protein haywire-like protein); B4U79_01357 (Transcription initiation factor TFIID subunit 7-like isoform X2); B4U79_08385 (Transcription initiation factor TFIID subunit 4-like protein); B4U79_12460 (Transcription initiation factor TFIID subunit 13-like protein)
